Nucleocytoplasmic transport - Clavelina lepadiformis (light-bulb sea squirt)
KEGG pathway clep03013
Organism: Clavelina lepadiformis (light-bulb sea squirt) (Eukaryotes > Animals > other Chordates > Tunicates)
Genes are placed on KEGG's reference pathway by orthology. The organism may not use every step.
Only part of this genome's gene assignments is listed here.
Class: Genetic Information Processing > Translation

Genes:
- 143459158: 60S ribosomal export protein NMD3 [K07562]
- 143473177: nucleoprotein TPR [K09291]
- 143465151: ubiquitin-conjugating enzyme E2 I [K10577]
- 143448330: small ubiquitin-related modifier [K12160]
- 143449299: ATP-dependent RNA helicase UAP56/SUB2 [K12812; EC 5.6.2.7]
- 143460358: RNA-binding protein 8A [K12876]
- 143459316: protein mago nashi [K12877]
- 143465636: THO complex subunit 1 [K12878]
- 143448418: THO complex subunit 2 [K12879]
- 143459519: THO complex subunit 3 [K12880]
- 143445944: THO complex subunit 4 [K12881]
- 143453556: nuclear cap-binding protein subunit 1 [K12882]
- 143449906: nuclear cap-binding protein subunit 2 [K12883]
- 143446822: ATP-dependent RNA helicase [K13025; EC 5.6.2.7]
- 143468668: snurportin-1 [K13151]
- 143469487: THO complex subunit 5 [K13174]
- 143470912: THO complex subunit 6 [K13175]
- 143460960: THO complex subunit 7 [K13176]
- 143459865: nuclear RNA export factor [K14284]
- 143469637: NTF2-related export protein 1/2 [K14285]
- 143460659: exportin-T [K14288]
- 143464569: exportin-5 [K14289]
- 143462351: exportin-1 [K14290]
- 143445861: phosphorylated adapter RNA export protein [K14291]
- 143469348: importin subunit beta-1 [K14293]
- 143451310: partner of Y14 and mago [K14294]
- 143450083: nuclear pore complex protein Nup50 [K14295]
- 143447049: nuclear pore complex protein Nup153 [K14296]
- 143464899: nucleoporin SEH1 [K14299]
- 143446522: nuclear pore complex protein Nup133 [K14300]
- 143461252: nuclear pore complex protein Nup107 [K14301]
- 143464942: nuclear pore complex protein Nup160 [K14303]
- 143451322: nuclear pore complex protein Nup85 [K14304]
- 143471104: nuclear pore complex protein Nup43 [K14305]
- 143468497: nuclear pore complex protein Nup62 [K14306]
- 143446941: nucleoporin p58/p45 [K14307]
- 143460425: nuclear pore complex protein Nup54 [K14308]
- 143452555: nuclear pore complex protein Nup93 [K14309]
- 143445573: nuclear pore complex protein Nup205 [K14310]
- 143468659: nuclear pore complex protein Nup188 [K14311]
- 143462546: nuclear pore complex protein Nup155 [K14312]
- 143464922: nuclear pore complex protein Nup53 [K14313]
- 143452040: nuclear pore complex protein Nup210 [K14314]
- 143459789: nucleoporin NDC1 [K14315]
- 143446660: Ran GTPase-activating protein 1 [K14319]
- 143446959: aladin [K14320]
- 143468249: nucleoporin-like protein 2 [K14321]
- 143464947: histone deacetylase complex subunit SAP18 [K14324]
- 143447366: regulator of nonsense transcripts 1 [K14326; EC 5.6.2.5, 5.6.2.3]
- 143445187: regulator of nonsense transcripts 2 [K14327]
- 143464645: importin subunit alpha-6/7 [K15042]
- 143446933: importin subunit alpha-1/8 [K15043]
- 143464127: transportin-3 [K15436]
- 143449982: exportin-2 (importin alpha re-exporter) [K18423]
- 143449608: ATP-dependent RNA helicase DDX19/DBP5 [K18655; EC 5.6.2.7]
- 143449638: nucleoporin GLE1 [K18723]
- 143460867: transportin-1 [K18752]
- 143451305: importin-4 [K20221]
- 143462027: importin-7 [K20223]
- 143450615: importin-9 [K20224]
- 143469263: transmembrane protein 33 [K20724]
- 143449640: importin subunit alpha-4/3 [K23583]
- 143464562: exportin-4 [K25203]
- 143468476: exportin-6 [K25204]
